EMBL GEMs Clostridium novyi NT, a genome-scale metabolic model of Clostridium novyi NT: subsystems with one or two reactions
The model file names no subsystems; reactions are grouped by the subsystem or pathway that their identifiers have in BiGG, VMH, KEGG or MetaCyc, so a group may be only a fragment of its pathway.

- (R)-3-Hydroxydecanoyl-[acyl-carrier protein] + Coenzyme A <=> Acyl carrier protein + (R)-Hydroxydecanoyl-CoA in the cytosol. 3 Hydroxyacyl ACPCoA Transacylase, no gene assigned.
- 3-Oxodecanoyl-CoA + H+ + Nicotinamide adenine dinucleotide phosphate - reduced <=> Nicotinamide adenine dinucleotide phosphate + (R)-Hydroxydecanoyl-CoA in the cytosol. 3R  3 Hydroxyacyl CoANADP oxidoreductase (EC 1.1.1.36), no gene assigned.
Subsystem: PHAs Metabolism

- Coenzyme A + 3-Oxoadipyl-CoA => Acetyl-CoA + Succinyl-CoA in the cytosol. 3-oxoadipyl-CoA thiolase (EC 2.3.1.174), encoded by NT01CX_RS10635.
Subsystem: Benzoate degradation

- 5-Carboxymethyl-2-hydroxymuconate => 5-Carboxy-2-oxohept-3-enedioate in the cytosol. 5 carboxymethyl 2 hydroxymuconate delta isomerase (EC 5.3.3.10), no gene assigned.
- H+ + 5-Carboxy-2-oxohept-3-enedioate => CO2 + 2-Hydroxyhepta-2-4-dienedioate in the cytosol. 5 carboxy 2 oxohept 3 enedioate decarboxylation, no gene assigned.
Subsystem: Tyrosine metabolism

- Acetyl-CoA + Decanoyl CoA <=> 3-Oxododecanoyl-CoA + Coenzyme A in the cytosol. Acetyl CoA C acyltransferase  decanoyl CoA (EC 2.3.1.16), no gene assigned.
- Nicotinamide adenine dinucleotide + Decanoyl CoA <=> Trans-Dec-2-enoyl-CoA + H+ + Nicotinamide adenine dinucleotide - reduced in the cytosol. Acyl CoA dehydrogenase  decanoyl CoA (EC 1.1.1, 1.3.99.3), encoded by NT01CX_RS09995.
Subsystem: Lipids

- N-Acetyl-D-glucosamine 6-phosphate <=> N-Acetyl-D-glucosamine 1-phosphate in the cytosol. Phosphoacetylglucosamine mutase (EC 5.4.2.3), no gene assigned.
Subsystem: Aminosugars metabolism

- Crotonoyl-CoA + H+ + Nicotinamide adenine dinucleotide - reduced => Butanoyl-CoA + Nicotinamide adenine dinucleotide in the cytosol. Acyl-CoA dehydrogenase (butanoyl-CoA) (EC 1.3.99.2), encoded by NT01CX_RS07150 or NT01CX_RS09995.
- H+ + Trans-Hex-2-enoyl-CoA + Nicotinamide adenine dinucleotide - reduced => Hexanoyl-CoA (n-C6:0CoA) + Nicotinamide adenine dinucleotide in the cytosol. Acyl-CoA dehydrogenase (hexanoyl-CoA) (EC 1.3.1.44), encoded by NT01CX_RS09995.
Subsystem: Fatty Acid Degradation

- Coenzyme A + H2O => 2 H+ + Pantetheine 4'-phosphate + Adenosine 3',5'-bisphosphate in the cytosol. Acyl Carrier Protein Synthase (EC 3.6.1.-), encoded by NT01CX_RS03730.
Subsystem: Vitamins and Cofactor Biosynthesis

- 5-amino-1-(5-phospho-D-ribosyl)imidazole + 2 H+ => 4-Amino-5-hydroxymethyl-2-methylpyrimidine + Glycolaldehyde + Phosphate in the cytosol. 4 amino 5 hydroxymethyl 2 methylpyrimidine synthetase, encoded by thiC.
Subsystem: Thiamine metabolism

- 5-amino-1-(5-phospho-D-ribosyl)imidazole + CO2 <=> 5-amino-1-(5-phospho-D-ribosyl)imidazole-4-carboxylate + H+ in the cytosol. Phosphoribosylaminoimidazole carboxylase (EC 4.1.1.21), encoded by purE.
Subsystem: IMP Biosynthesis

- H2O + Nicotinamide adenine dinucleotide + Aminoacetaldehyde => Glycine + H+ + Nicotinamide adenine dinucleotide - reduced in the cytosol. Aldehyde dehydrogenase  aminoacetaldehyde  NAD, no gene assigned.
Subsystem: Carbohydrates and related molecules

- ATP + Coenzyme A + 4 H+ + Benzoate => AMP + Diphosphate + Benzoyl-CoA in the cytosol. Benzoate CoA ligase (EC 6.2.1.25), no gene assigned.
- Coenzyme A + 4 H+ + O-Succinylbenzoyl-CoA <=> Succinyl-CoA + Benzoyl-CoA in the cytosol. Benzoylsuccinyl-CoA thiolase, no gene assigned.
Subsystem: Aromatic Compound degradation

- Nicotinamide adenine dinucleotide + R R 2 3 Butanediol <=> H+ + Nicotinamide adenine dinucleotide - reduced + R Acetoin in the cytosol. R R  butanediol dehydrogenase (EC 1.1.1.4), encoded by NT01CX_RS09350.
- CO2 + H2O <=> H+ + Bicarbonate in the cytosol. HCO3 equilibration reaction (EC 4.2.1.1), spontaneous (no gene).
Subsystem: Butanoate metabolism

- Dethiobiotin + 2 Sulfur => Biotin + H+ + Hydrogen sulfide in the cytosol. Biotin synthase (EC 2.8.1.6), encoded by bioB.
Subsystem: Coenzymes and prosthetic groups

- Phosphate + Cellobiose <=> D-Glucose 1-phosphate + D-Glucose in the cytosol. Cellobiose phosphorylase (EC 2.4.1.20), encoded by NT01CX_RS02410.
Subsystem: Cellulose Metabolism

- H2O + Choline sulfate => Choline + H+ + Sulfate in the cytosol. CHOLINE-SULFATASE-RXN (EC 3.1.6.6), encoded by NT01CX_RS09135.
Subsystem: Alternate Carbon and Nitrogen source, Amines and Polyamines Metabolism

- 2-Dehydro-3-deoxy-D-gluconate [extracellular space] + H+ [extracellular space] <=> 2-Dehydro-3-deoxy-D-gluconate [cytosol] + H+ [cytosol]. 2-dehydro-3-deoxy-D-gluconate transport via proton symport, reversible, no gene assigned.
Subsystem: Secondary transporters

- ATP + Dihydroxyacetone => ADP + Dihydroxyacetone phosphate + H+ in the cytosol. Dihydroxyacetone kinase (EC 2.7.1.29), encoded by dhaK or NT01CX_RS02660.
Subsystem: Glycerolipid metabolism

- Dihydroneopterin => Glycolaldehyde + 2 Amino 4 hydroxy 6 hydroxymethyl 7 8 dihydropteridine in the cytosol. Dihydroneopterin aldolase, encoded by folK.
- 4-Aminobenzoate + 2 Amino 4 hydroxy 6 hydroxymethyl 7 8 dihydropteridine => Dihydropteroate + H2O in the cytosol. Dihydropteroate synthase, encoded by folP.
Subsystem: Folate biosynthesis

- Coenzyme A + 2 H2O + 1,2-Dihydroxy-1,2-dihydrophenylacetyl-CoA => (3S)-3-Hydroxyadipyl-CoA + Acetyl-CoA + H+ + H2 in the cytosol. 1,2-Dihydroxy-1,2-dihydrophenylacetyl-CoA Hydratase/Isomerase/Ketothiolase complex, no gene assigned.
Subsystem: Phenylacetyl-CoA pathway

- GTP + 3 H2O => Formate + 2 H+ + Diphosphate + 2 5 Diamino 6 hydroxy 4 5 phosphoribosylamino pyrimidine in the cytosol. GTP cyclohydrolase II, encoded by NT01CX_RS11175.
- H+ + H2O + 2 5 Diamino 6 hydroxy 4 5 phosphoribosylamino pyrimidine => 5-Amino-6-(5'-phosphoribosylamino)uracil + Ammonium in the cytosol. Diaminohydroxyphosphoribosylaminopyrimidine deaminase, encoded by ribD.
Subsystem: Riboflavin metabolism

- ATP + 9 Coenzyme A + 7 Flavin adenine dinucleotide oxidized + 8 H2O + 8 Nicotinamide adenine dinucleotide + Octadecenoate (n-C18:1) => 9 Acetyl-CoA + AMP + 7 Flavin adenine dinucleotide reduced + 8 H+ + 8 Nicotinamide adenine dinucleotide - reduced + Diphosphate in the cytosol. FAO10, no gene assigned.
- ATP + 9 Coenzyme A + 8 Flavin adenine dinucleotide oxidized + 8 H2O + 8 Nicotinamide adenine dinucleotide + Octadecanoate (n-C18:0) => 9 Acetyl-CoA + AMP + 8 Flavin adenine dinucleotide reduced + 8 H+ + 8 Nicotinamide adenine dinucleotide - reduced + Diphosphate in the cytosol. Fatty acid oxidation (octadecanoate), no gene assigned.
Subsystem: Fatty Acid Metabolism

- D-Fructose 1-phosphate <=> Dihydroxyacetone phosphate + D-Glyceraldehyde in the cytosol. D Fructose 1 phosphate D glyceraldehyde 3 phosphate lyase (EC 4.1.2.13), no gene assigned.
- GTP + H+ + D-Mannose 1-phosphate => GDP-D-mannose + Diphosphate in the cytosol. Mannose 1 phosphate guanylyltransferase (EC 2.7.7.13), encoded by WP_011721865.1 or NT01CX_RS05050 or NT01CX_RS08190.
Subsystem: Fructose and mannose metabolism

- O2 + Taurine + Flavin mononucleotide reduced => FMN + H+ + H2O + Sulfite + Aminoacetaldehyde in the cytosol. FMN dependent monooxygenase  taurine, no gene assigned.
Subsystem: Phosphate and sulfur

- FMN + H+ + Nicotinamide adenine dinucleotide phosphate - reduced => Nicotinamide adenine dinucleotide phosphate + Flavin mononucleotide reduced in the cytosol. FMN reductase  NADPH dependent, encoded by NT01CX_RS10620.
Subsystem: Membrane bioenergetics

- H2O + Tryptophanyl-beta-D-glucuronide => D-Glucuronate + H+ + L-Tryptophan in the cytosol. Beta-glucuronidase (tryptophanyl), no gene assigned.
- L-Tryptophan + UDP-D-glucuronate <=> UDP + Tryptophanyl-beta-D-glucuronide in the cytosol. Glucuronosyltransferase (tryptophanyl), no gene assigned.
Subsystem: Galactose metabolism

- ATP + L-Glutamate + Ammonium => ADP + L-Glutamine + H+ + Phosphate in the cytosol. Glutamine synthetase (EC 6.3.1.2), encoded by NT01CX_RS10895.
- L-Glutamate + H2O + Nicotinamide adenine dinucleotide phosphate <=> 2-Oxoglutarate + H+ + Nicotinamide adenine dinucleotide phosphate - reduced + Ammonium in the cytosol. Glutamate dehydrogenase (NADP) (EC 1.4.1.4), encoded by gdhA.
Subsystem: Glutamate metabolism

- 4-Aminobutanoate [cytosol] + L-Glutamate [extracellular space] <=> L-Glutamate [cytosol] + 4-Aminobutanoate [extracellular space]. 4-aminobutyrate/glutamate antiport, encoded by NT01CX_RS06130.
Subsystem: Putative Transporters

- ATP + (R)-Glycerate => 3-Phospho-D-glycerate + ADP + H+ in the cytosol. Glycerate kinase (EC 2.7.1.31), encoded by NT01CX_RS00590.
Subsystem: Glyoxylate Metabolism

- Glycolate + O2 => Glyoxylate + Hydrogen peroxide in the cytosol. Glycolate oxidase (EC 1.1.3.15), encoded by NT01CX_RS01680 or NT01CX_RS03680.
- Glyoxylate + L-Serine <=> Glycine + Hydroxypyruvate in the cytosol. Serine-glyoxilate aminotransferase (EC 2.6.1.45), encoded by NT01CX_RS11255.
Subsystem: Glyoxylate and dicarboxylate metabolism

- 2 Reduced glutathione + Hydrogen peroxide => Oxidized glutathione + 2 H2O in the cytosol. Glutathione peridoxase (EC 1.11.1.9), encoded by NT01CX_RS07405.
Subsystem: Glutathione metabolism

- 2 H+ + Nicotinamide adenine dinucleotide - reduced + Hydroxylamine => H2O + Nicotinamide adenine dinucleotide + Ammonium in the cytosol. Hydroxylamine reductase (EC 1.7.99.1), encoded by hcp.
Subsystem: Nitrite metabolism

- Isocitrate + Nicotinamide adenine dinucleotide <=> 2-Oxoglutarate + CO2 + Nicotinamide adenine dinucleotide - reduced in the cytosol. Isocitrate dehydrogenase (NAD) (EC 1.1.1.41), encoded by NT01CX_RS08375.
Subsystem: Citrate cycle (TCA cycle)

- H2O + Maltose => 2 D-Glucose in the cytosol. Alpha glucosidase (EC 3.2.1.20), encoded by malQ.
Subsystem: Starch and sucrose metabolism

- H+ + Nicotinamide adenine dinucleotide phosphate - reduced + 0.5 O2 => H2O + Nicotinamide adenine dinucleotide phosphate in the cytosol. Mehler reaction (EC 1.6.3.2), encoded by NT01CX_RS03890.
Subsystem: Photosynthesis

- H+ + 5,10-Methylenetetrahydrofolate + 2 Nicotinamide adenine dinucleotide - reduced + Ferredoxin (oxidized form 4:2) <=> 5-Methyltetrahydrofolate + 2 Nicotinamide adenine dinucleotide + Ferredoxin (reduced form 4:2) in the cytosol. 5,10-methylenetetrahydrofolate reductase (Ferredoxin) Electron bifurcating, no gene assigned.
Subsystem: Wood Ljungadhl Pathway

- H+ + Nicotinate + 5-Phospho-alpha-D-ribose 1-diphosphate => Nicotinate D-ribonucleotide + Diphosphate in the cytosol. NAPRTase (EC 2.4.2.11), encoded by NT01CX_RS03750.
Subsystem: Nicotinate and nicotinamide metabolism

- ATP + IDP => ADP + ITP in the cytosol. Nucleoside diphosphate kinase  ATPIDP (EC 2.7.4.6), encoded by ndk.
Subsystem: Purine metabolism

- ATP + H2O => ADP + H+ + Phosphate in the cytosol. Nucleoside-triphosphatase (ATP) (EC 3.6.4.9), encoded by ftsH or NT01CX_RS02895 or rsgA or dnaK.
- ATP + H2O => ADP + H+ + Phosphate in the cytosol. ATP maintenance requirement (EC 3.6.1.15, 3.6.1.3, 3.6.1.5), spontaneous (no gene).
Subsystem: Biomass and maintenance functions

- 5 H+ + Nitrite + 2 Ferredoxin (reduced form 4:2) => H2O + 2 Ferredoxin (oxidized form 4:2) + Hydroxylamine in the cytosol. Nitrite Reductase (hydroxylamine forming), encoded by asrB and asrA and WP_039243326.1.
Subsystem: Nitrate Reduction Pathway

- Acetoacetate + Succinyl-CoA => Acetoacetyl-CoA + Succinate in the cytosol. 3-oxoacid CoA-transferase (Succinyl-CoA: acetoacetate) (EC 2.8.3.5), encoded by NT01CX_RS09035 or (NT01CX_RS07385 and NT01CX_RS09035) or (NT01CX_RS09035 and NT01CX_RS09040).
- ATP + Phosphate + Pyruvate => AMP + H+ + Phosphoenolpyruvate + Diphosphate in the cytosol. Pyruvate,phosphate dikinase. (EC 2.7.9.1), encoded by WP_011721258.1.
Subsystem: Central Metabolism

- Glyceraldehyde 3-phosphate + L-Glutamine + Alpha-D-Ribose 5-phosphate => L-Glutamate + H+ + 3 H2O + Phosphate + Pyridoxal 5'-phosphate in the cytosol. Pyridoxal-5-phosphate synthase, no gene assigned.
- N2-Acetyl-L-ornithine + L-Glutamate <=> N-Acetyl-L-glutamate + Ornithine in the cytosol. Ornithine transacetylase (EC 2.3.1.35), encoded by NT01CX_RS03770 or argJ.
Subsystem: Amino Acid Metabolism

- ATP + Bicarbonate + Pyruvate => ADP + H+ + Oxaloacetate + Phosphate in the cytosol. Pyruvate carboxylase (EC 6.4.1.1), encoded by NT01CX_RS10915.
Subsystem: TCA cycle

- H2 + O2 + Phenylacetyl-CoA => 1,2-Dihydroxy-1,2-dihydrophenylacetyl-CoA in the cytosol. Phenylacetyl-CoA oxygenase/reductase, no gene assigned.
Subsystem: Phenylalanine metabolism

- 399 H2O + Pullulan (n=1200 repeat units, alpha-1,4 and alph-1,6 bounds) => 400 Maltotriose in the extracellular space. Pullulane hydrolysis by alpha-1,6 pullulanase and ?, encoded by pulA.
Subsystem: Starch metabolism

- O2 + Pyridoxine => Hydrogen peroxide + Pyridoxal in the cytosol. Pyridoxine oxidase (EC 1.4.3.5), no gene assigned.
Subsystem: Vitamin B6 metabolism

- H2O + Raffinose => D-Fructose + Melibiose in the cytosol. Raffinose hydrolyzing enzyme (EC 3.2.1.26), encoded by cobU.
Subsystem: Raffinose Metabolism

- D-Fructose 6-phosphate + UDPglucose => H+ + Sucrose 6-phosphate + UDP in the cytosol. Sucrose phosphate synthase (EC 2.4.1.14), encoded by NT01CX_RS10565.
Subsystem: Glycogen and sucrose metabolism

- Pyruvate + L-Serine <=> L-Alanine + Hydroxypyruvate in the cytosol. Serine-pyruvate aminotransferase (EC 2.6.1.51), encoded by NT01CX_RS11255.
Subsystem: Alanine, aspartate and glutamate metabolism

- H+ + Nicotinamide adenine dinucleotide phosphate - reduced + Succinyl-CoA <=> Coenzyme A + Nicotinamide adenine dinucleotide phosphate + Succinic semialdehyde in the cytosol. Succinyl-coA reductase (NADPH) (EC 1.2.1.76), no gene assigned.
Subsystem: Oxidoreduction of electron transfer metabolites

- ATP [cytosol] + H2O [cytosol] + Sucrose [extracellular space] => ADP [cytosol] + H+ [cytosol] + Phosphate [cytosol] + Sucrose [cytosol]. Sucrose transport in via ABC transport, no gene assigned.
Subsystem: SUC transport

- 2-Oxoglutarate + L-Tryptophan <=> L-Glutamate + Indolepyruvate in the cytosol. Tryptophan transaminase (EC 2.6.1.27), encoded by NT01CX_RS02915.
Subsystem: Tryptophan metabolism

- 2 Reduced glutathione + Thiosulfate <=> Oxidized glutathione + Hydrogen sulfide + Sulfite in the cytosol. Thiosulfate Reductase (EC 2.8.1.3), no gene assigned.
Subsystem: Sulfur metabolism

- H2O + UDP-N-acetyl-D-glucosamine => N-Acetyl-D-mannosamine + H+ + UDP in the cytosol. UDP-N-acetyl-D-glucosamine 2-epimerase (Hydrolysis) (EC 5.1.3.7), encoded by wecB or neuC.
Subsystem: Aminosugar metabolism